Organism: Cephaloticoccus capnophilus. Proteins placed by automatic annotation (unreviewed entries).

Sub-pathway: prephenate from chorismate
Step 1 of 1: chorismate mutase (EC 5.4.99.5); prephenate dehydratase (EC 4.2.1.51). Genes: AXK12_01490 (A0A139SSS9)
  chorismate = prephenate [RHEA:13897]
  prephenate + H(+) = 3-phenylpyruvate + CO2 + H2O [RHEA:21648]

Pathway: prephenate biosynthesis (metabolic intermediate biosynthesis) in Cephaloticoccus capnophilus.
